# Bacterial secretion system - Mucilaginibacter gossypii
KEGG pathway mgos03070
Organism: Mucilaginibacter gossypii (Prokaryotes > Bacteria > Bacteroidota > Mucilaginibacter)
Genes are placed on KEGG's reference pathway by orthology. The organism may not use every step.
Class: Environmental Information Processing > Membrane transport

Genes
  DIU38_001680: TolC family protein [K12340]
  DIU38_003405: TolC family protein [K12340]
  DIU38_004640: TolC family protein [K12340]
  DIU38_005940: TolC family protein [K12340]
  DIU38_009780: TolC family protein [K12340]
  DIU38_010050: TolC family protein [K12340]
  DIU38_011450: TolC family protein [K12340]
  DIU38_011735: TolC family protein [K12340]
  DIU38_012025: TolC family protein [K12340]
  DIU38_013820: TolC family protein [K12340]
  DIU38_017320: TolC family protein [K12340]
  DIU38_021965: TolC family protein [K12340]
  DIU38_022285: TolC family protein [K12340]
  DIU38_023330: TolC family protein [K12340]
  DIU38_024415: TolC family protein [K12340]
  DIU38_024435: TolC family protein [K12340]
  DIU38_026250: TolC family protein [K12340]
  DIU38_029590: TolC family protein [K12340]
  DIU38_004990: protein translocase subunit SecDF [K12257]
  secE (DIU38_000295): preprotein translocase subunit SecE [K03073]
  secG (DIU38_021220): preprotein translocase subunit SecG [K03075]
  secY (DIU38_032105): preprotein translocase subunit SecY [K03076]
  yajC (DIU38_001455): preprotein translocase subunit YajC [K03210]
  yidC (DIU38_014225): membrane protein insertase YidC [K03217]
  secA (DIU38_031725): preprotein translocase subunit SecA [K03070; EC 7.4.2.8]
  ftsY (DIU38_028555): signal recognition particle-docking protein FtsY [K03110]
  DIU38_026865: signal recognition particle protein [K03106; EC 3.6.5.4]
  tatA (DIU38_021290): twin-arginine translocase TatA/TatE family subunit [K03116]
  DIU38_021295: twin-arginine translocase TatA/TatE family subunit [K03116]
  DIU38_018135: DUF2345 domain-containing protein
